One subsystem of AGORA2 Prevotella shahii JCM 12083, a genome-scale metabolic model of Prevotella shahii JCM 12083, version 2.01: 25 reactions and 26 genes.
Reactions are grouped by the subsystem they have in other AGORA2 strains.

1. 4-amino-4-deoxychorismate synthase, EC 2.6.1.85
   chorismate + L-glutamine -> 4-amino-4-deoxychorismate + L-glutamate  (cytoplasm)
   Genes: g.242275.CDS.48 or g.242275.CDS.599 or g.242275.CDS.48 or g.242275.CDS.245 or g.242275.CDS.420
   MetaNetX MNXR30623

2. 4-aminobenzoate synthase, EC 4.1.3.38
   4-amino-4-deoxychorismate -> 4-Aminobenzoate + H+ + Pyruvate  (cytoplasm)
   Genes: g.242275.CDS.534
   MetaNetX MNXR467

3. dihydropteroate synthase, EC 2.5.1.15
   2-Amino-4-hydroxy-6-hydroxymethyl-7,8-dihydropteridine + 4-Aminobenzoate -> Dihydropteroate + H2O  (cytoplasm)
   Genes: g.242275.CDS.457
   MetaNetX MNXR1587

4. dihydrofolate synthase, EC 6.3.2.12
   ATP + Dihydropteroate + L-glutamate -> ADP + 7,8-Dihydrofolate + H+ + phosphate  (cytoplasm)
   Genes: (g.242275.CDS.769 or g.242275.CDS.782) and (g.242275.CDS.782 or g.242275.CDS.769)
   MetaNetX MNXR32670

5. dihydrofolate reductase, EC 1.5.1.3
   7,8-Dihydrofolate + NADP+ <-> Folate + NADPH  (cytoplasm)
   Genes: g.242275.CDS.329
   MetaNetX MNXR2269

6. Dihydrofolate Reductase, EC 1.5.1.3
   7,8-Dihydrofolate + H+ + NADPH <-> NADP+ + 5,6,7,8-Tetrahydrofolate  (cytoplasm)
   Genes: g.242275.CDS.329
   Rhea 15012; KEGG R00939; MetaNetX MNXR97401

7. TetrahydrofolateL-glutamate gamma-ligase (ADP-forming), EC 6.3.2.17
   ATP + L-glutamate + 5,6,7,8-Tetrahydrofolate -> ADP + H+ + phosphate + Tetrahydrofolyl-[Glu](2)  (cytoplasm)
   Genes: (g.242275.CDS.769 or g.242275.CDS.782) and (g.242275.CDS.782 or g.242275.CDS.769)
   MetaNetX MNXR82872

8. Formate-Tetrahydrofolate Ligase, EC 6.3.2.17
   ATP + Formate + 5,6,7,8-Tetrahydrofolate -> 10-Formyltetrahydrofolate + ADP + phosphate  (cytoplasm)
   Genes: g.242275.CDS.2552 or g.242275.CDS.2163
   MetaNetX MNXR2319

9. Folylpolyglutamate Synthetase (10Fthf), EC 6.3.2.17
   10-Formyltetrahydrofolate + ATP + 4 L-glutamate -> 10-formyltetrahydrofolate-[Glu](5) + ADP + 3 H2O + H+ + phosphate  (cytoplasm)
   Genes: (g.242275.CDS.769 or g.242275.CDS.782) and (g.242275.CDS.782 or g.242275.CDS.769)
   MetaNetX MNXR81305

10. Methenyltetrahydrofolate Cyclohydrolase, EC 3.5.4.9
   H2O + 5,10-Methenyltetrahydrofolate <-> 10-Formyltetrahydrofolate + H+  (cytoplasm)
   Genes: g.242275.CDS.2163 or g.242275.CDS.2552 or ((g.242275.CDS.811 or g.242275.CDS.186) and (g.242275.CDS.811 or g.242275.CDS.186))
   Rhea 23703; KEGG R01655; MetaNetX MNXR101748

11. Glutamate formiminotransferase (EC 2.1.2.5) @ Glutamate formyltransferase
   5-Formiminotetrahydrofolate + L-glutamate <-> N-Formimidoyl-L-glutamate + H+ + 5,6,7,8-Tetrahydrofolate  (cytoplasm)
   Genes: g.242275.CDS.1243 or g.242275.CDS.1864 or g.242275.CDS.2006
   MetaNetX MNXR32839

12. Glycine Cleavage System, EC 2.1.2.10
   Glycine + NAD+ + 5,6,7,8-Tetrahydrofolate -> CO2 + 5,10-Methylenetetrahydrofolate + NADH + Ammonium  (cytoplasm)
   Genes: g.242275.CDS.469
   MetaNetX MNXR83036

13. methylenetetrahydrofolate reductase NADPH2, EC 1.5.1.20
   5-Methyltetrahydrofolate + NADP+ <-> 2 H+ + 5,10-Methylenetetrahydrofolate + NADPH  (cytoplasm)
   Genes: g.242275.CDS.1091
   MetaNetX MNXR3645

14. Methylenetetrahydrofolate Dehydrogenase (NADP), EC 1.5.1.5
   5,10-Methylenetetrahydrofolate + NADP+ <-> 5,10-Methenyltetrahydrofolate + NADPH  (cytoplasm)
   Genes: (g.242275.CDS.186 or g.242275.CDS.811) and (g.242275.CDS.811 or g.242275.CDS.186)
   Rhea 22815; KEGG R01220; MetaNetX MNXR101749

15. aminomethyltransferase
   5-formyltetrahydrofolate(2-) + H+ <-> H2O + 5,10-Methenyltetrahydrofolate  (cytoplasm)
   Genes: g.242275.CDS.469
   MetaNetX MNXR2272

16. dihydropteroate synthase, EC 2.5.1.15
   2-Amino-4-hydroxy-6-hydroxymethyl-7,8-dihydropteridine diphosphate + 4-Aminobenzoate -> Dihydropteroate + Diphosphate  (cytoplasm)
   Genes: g.242275.CDS.457
   MetaNetX MNXR69004

17. alkaline phosphatase (Dihydroneopterin), EC 3.1.3.1
   7,8-dihydroneopterin 3-triphosphate(4-) + 3 H2O -> Dihydroneopterin + 2 H+ + 3 phosphate  (cytoplasm)
   Genes: g.242275.CDS.2803
   MetaNetX MNXR603

18. dihydroneopterin aldolase, EC 4.1.2.25
   Dihydroneopterin -> 2-Amino-4-hydroxy-6-hydroxymethyl-7,8-dihydropteridine + glycolaldehyde  (cytoplasm)
   Genes: g.242275.CDS.1950
   MetaNetX MNXR1567

19. 2-amino-4-hydroxy-6-hydroxymethyldihydropteridine diphosphokinase, EC 2.7.6.3
   2-Amino-4-hydroxy-6-hydroxymethyl-7,8-dihydropteridine + ATP -> 2-Amino-4-hydroxy-6-hydroxymethyl-7,8-dihydropteridine diphosphate + AMP + H+  (cytoplasm)
   Genes: g.242275.CDS.711 or g.242275.CDS.1798
   MetaNetX MNXR55638

20. Meso-diaminopimelate D-dehydrogenase, EC 1.4.1.16
   meso-2,6-Diaminoheptanedioate + H2O + NADP+ <-> H+ + L-2-Amino-6-oxopimelate + NADPH + Ammonium  (cytoplasm)
   Genes: g.242275.CDS.1528
   MetaNetX MNXR93769

21. 5-Formethyltetrahydrofolate Cyclo-Ligase, EC 6.3.3.2
   5-formyltetrahydrofolate(2-) + ATP -> ADP + 5,10-Methenyltetrahydrofolate + phosphate  (cytoplasm)
   Genes: g.242275.CDS.293
   Rhea 10491; KEGG R02301; MetaNetX MNXR99668

22. GTP 7, 8-8, 9-Dihydrolase, EC 3.5.4.16
   GTP + H2O -> Formamidopyrimidine nucleoside triphosphate  (cytoplasm)
   Genes: g.242275.CDS.3176 or g.242275.CDS.3342
   MetaNetX MNXR2834

23. Formamidopyrimidine Nucleoside Triphosphate 7, 8-8, 9-Dihydrolase, EC 3.5.4.16
   Formamidopyrimidine nucleoside triphosphate + H2O -> 2,5-Diaminopyrimidine nucleoside triphosphate + Formate + H+  (cytoplasm)
   Genes: g.242275.CDS.3176 or g.242275.CDS.3342
   MetaNetX MNXR85297

24. GTP 7, 8-8, 9-Dihydrolase, EC 3.5.4.16
   2,5-Diaminopyrimidine nucleoside triphosphate -> 2,5-Diamino-6-(5-triphosphoryl-3,4-trihydroxy-2-oxopentyl)- amino-4-oxopyrimidine  (cytoplasm)
   Genes: g.242275.CDS.3342 or g.242275.CDS.3176
   MetaNetX MNXR74388

25. 2-Amino-4-Hydroxy-6- (Erythro-1, 2, 3-Trihydroxypropyl) Dihydropteridine Triphosphate 7, 8-8, 9-Dihydrolase, EC 3.5.4.16
   7,8-dihydroneopterin 3-triphosphate(4-) + H2O -> 2,5-Diamino-6-(5-triphosphoryl-3,4-trihydroxy-2-oxopentyl)- amino-4-oxopyrimidine  (cytoplasm)
   Genes: g.242275.CDS.3342 or g.242275.CDS.3176
   MetaNetX MNXR74304

Subsystem: Folate metabolism